Flp/Tad pili in Psychrobacillus glaciei PB01

Genome GCF_008973485.1 (Bacilli); 1 of 12 orthologous groups present.

- TadD, Flp/Tad pilus assembly pilotin TadD, contains TPR repeats (COG5010): PB01_RS14610 (WP_225986047.1, 508 aa)
Not found in this genome: CpaA (COG4960), CpaB (COG3745), CpaC (COG4964), CpaE (COG4963), CpaF (COG4962), Flp (COG3847), RcpB (COG6008), TadB (COG4965), TadC (COG2064), TadE (COG4961), TadF (COG6007)
